EMBL GEMs Sinomonas humi MUSC 117: Arginine and proline metabolism
Organism: Sinomonas humi MUSC 117
23 reactions and 29 genes.
The model file names no subsystems; reactions are grouped by the subsystem or pathway that their identifiers have in BiGG, VMH, KEGG or MetaCyc, so a group may be only a fragment of its pathway.

reaction | equation | compartment | EC | gene rule | PMID
Acetylornithine transaminase | N2-Acetyl-L-ornithine + 2-Oxoglutarate <=> N-Acetyl-L-glutamate 5-semialdehyde + L-Glutamate | cytosol | 2.6.1.11 | WP_043127615.1 | -
N-acetyl-g-glutamyl-phosphate reductase | N-Acetyl-L-glutamate 5-semialdehyde + NADP+ + Phosphate <=> N-Acetyl-L-glutamyl 5-phosphate + H+ + NADPH | cytosol | 1.2.1.38 | WP_043127622.1 | -
N-acetylglutamate synthase | Acetyl-CoA + L-Glutamate => N-Acetyl-L-glutamate + CoA + H+ | cytosol | 2.3.1.1 | WP_043127619.1 or WP_052207197.1 | -
Acetylglutamate kinase | N-Acetyl-L-glutamate + ATP => N-Acetyl-L-glutamyl 5-phosphate + ADP | cytosol | 2.7.2.8 | WP_043127616.1 | -
Glutamate 5-kinase | ATP + L-Glutamate => ADP + L-Glutamate 5-phosphate | cytosol | 2.7.2.11 | WP_043124950.1 | -
Glutamate-5-semialdehyde dehydrogenase | L-Glutamate 5-phosphate + H+ + NADPH => L-Glutamate 5-semialdehyde + NADP+ + Phosphate | cytosol | 1.2.1.41 | WP_052207374.1 | -
Glutamate 5 semialdehyde dehydrogenase | L-Glutamate 5-phosphate + H+ + NADH => L-Glutamate 5-semialdehyde + NAD+ + Phosphate | cytosol | 1.2.1.41 | WP_052207374.1 | -
Carbamoyl-phosphate synthase (glutamine-hydrolysing) | 2 ATP + L-Glutamine + H2O + Bicarbonate => 2 ADP + Carbamoyl phosphate + L-Glutamate + 2 H+ + Phosphate | cytosol | 6.3.5.5 | WP_043121163.1 | -
Ornithine carbamoyltransferase | Carbamoyl phosphate + Ornithine <=> L-Citrulline + H+ + Phosphate | cytosol | 2.1.3.3 | WP_043127612.1 | -
Argininosuccinate synthase | L-Aspartate + ATP + L-Citrulline => AMP + N(omega)-(L-Arginino)succinate + H+ + Diphosphate | cytosol | 6.3.4.5 | WP_043127605.1 | -
Argininosuccinate lyase | N(omega)-(L-Arginino)succinate <=> L-Arginine + Fumarate | cytosol | 4.3.2.1 | WP_052207606.1 | -
Arginine decarboxylase | L-Arginine + H+ => Agmatine + CO2 | cytosol | 4.1.1.19 | WP_052207269.1 | -
Ornithine cyclodeaminase | Ornithine => Ammonium + L-Proline | cytosol | 4.3.1.12 | WP_043119616.1 | -
Proline dehydrogenase | FAD + L-Proline => 1-Pyrroline-5-carboxylate + FADH2 + H+ | cytosol | 1.5.99.8 | WP_043124790.1 or WP_081998541.1 | -
1-pyrroline-5-carboxylate dehydrogenase | 1-Pyrroline-5-carboxylate + 2 H2O + NAD+ => L-Glutamate + H+ + NADH | cytosol | 1.5.1.12 | WP_043124790.1 or WP_081998541.1 | -
Pyrroline-5-carboxylate reductase | 1-Pyrroline-5-carboxylate + 2 H+ + NADPH => NADP+ + L-Proline | cytosol | 1.5.1.2 | WP_043119533.1 | -
Pyrroline-5-carboxylate reductase(nadh) | 1-Pyrroline-5-carboxylate + 2 H+ + NADH => NAD+ + L-Proline | cytosol | 1.5.99.8 | WP_043119533.1 | -
Ornithine Decarboxylase | H+ + Ornithine => CO2 + Putrescine | cytosol | 4.1.1.17 | WP_052207269.1 | -
Putrescine Transaminase | 2-Oxoglutarate + Putrescine => 4-Aminobutanal + L-Glutamate | cytosol | 2.6.1.82 | WP_043120829.1 | -
Aminobutyraldehyde dehydrogenase | 4-Aminobutanal + H2O + NAD+ => 4-Aminobutanoate + 2 H+ + NADH | cytosol | 1.2.1.3 | WP_043119218.1 or WP_043124179.1 or WP_081998364.1 | -
4-aminobutyrate transaminase | 4-Aminobutanoate + 2-Oxoglutarate => L-Glutamate + Succinic semialdehyde | cytosol | 2.6.1.19 | WP_043119217.1 or WP_043120829.1 | -
Succinate-semialdehyde dehydrogenase (NAD) | H2O + NAD+ + Succinic semialdehyde => 2 H+ + NADH + Succinate | cytosol | 1.2.1.24 | WP_043119471.1 or WP_043120833.1 or WP_043120961.1 or WP_043122541.1 or WP_052207266.1 | -
Succinate-semialdehyde dehydrogenase (NADP) | H2O + NADP+ + Succinic semialdehyde => 2 H+ + NADPH + Succinate | cytosol | 1.2.1.79 | WP_043120138.1 or WP_043120833.1 or WP_043120961.1 or WP_043122541.1 or WP_043125725.1 or WP_052207266.1 or WP_052207301.1 | -

Genes: WP_043119217.1, WP_043120829.1, WP_043119218.1, WP_043124179.1, WP_081998364.1, WP_043127616.1, WP_043127619.1, WP_052207197.1, WP_043127615.1, WP_043127622.1, WP_052207269.1, WP_052207606.1, WP_043127605.1, WP_043121163.1, WP_052207374.1, WP_043124950.1, WP_043127612.1, WP_043119616.1, WP_043124790.1, WP_081998541.1, WP_043119533.1, WP_043119471.1, WP_043120833.1, WP_043120961.1, WP_043122541.1, WP_052207266.1, WP_043120138.1, WP_043125725.1, WP_052207301.1